ecModel (Yeast-Species-GEMs, ec_Kluyveromyces_lactis_GEM): Fatty acid metabolism
Organism: Kluyveromyces lactis
137 reactions and 22 genes.

1. acetyl-CoA C-acyltransferase (palmitoyl-CoA) (r_0100), EC 2.3.1.16
   3-oxooctadecanoyl-CoA + CoA -> acetyl-CoA + palmitoyl-CoA  (peroxisome)
   Genes: POT1 [Q6CKG4_KLULA]

2. fatty-acid--CoA ligase (hexadecanoate) (reversible) (r_0402_REV), EC 6.2.1.3
   AMP + diphosphate + palmitoyl-CoA -> ATP + CoA + palmitate  (peroxisome)
   Genes: FAA2 [Q6CVJ4_KLULA]

3. fatty-acid--CoA ligase (hexadecanoate) (r_0402), EC 6.2.1.3
   ATP + CoA + palmitate -> AMP + diphosphate + palmitoyl-CoA  (peroxisome)
   Genes: FAA2 [Q6CVJ4_KLULA]

4. acyl-CoA oxidase (hexadecanoyl-CoA) (No1) (r_0123No1)
   oxygen [peroxisome] + palmitoyl-CoA [peroxisome] + 3.5613e-06 prot_Q6CKK7 [cytoplasm] -> hexadec-2-enoyl-CoA [peroxisome] + hydrogen peroxide [peroxisome]
   Genes: POX1 [ACOX_KLULA]

5. acetyl-CoA C-acyltransferase (tetracosanoyl-CoA) (r_0101), EC 2.3.1.16
   3-oxohexacosanoyl-CoA + CoA -> acetyl-CoA + tetracosanoyl-CoA  (peroxisome)
   Genes: POT1 [Q6CKG4_KLULA]

6. acyl-CoA oxidase (tetracosanoyl-CoA) (No1) (r_2241No1)
   oxygen [peroxisome] + tetracosanoyl-CoA [peroxisome] + 3.2337e-05 prot_Q6CKK7 [cytoplasm] -> hydrogen peroxide [peroxisome] + trans-tetracos-2-enoyl-CoA [peroxisome]
   Genes: POX1 [ACOX_KLULA]

7. acetyl-CoA C-acyltransferase (myristoyl-CoA) (r_0102), EC 2.3.1.16
   3-oxopalmitoyl-CoA + CoA -> acetyl-CoA + myristoyl-CoA  (peroxisome)
   Genes: POT1 [Q6CKG4_KLULA]

8. fatty-acid--CoA ligase (tetradecanoate) (reversible) (r_0412_REV), EC 6.2.1.3
   AMP + diphosphate + myristoyl-CoA -> ATP + CoA + myristate  (peroxisome)
   Genes: FAA2 [Q6CVJ4_KLULA]

9. fatty-acid--CoA ligase (tetradecanoate) (r_0412), EC 6.2.1.3
   ATP + CoA + myristate -> AMP + diphosphate + myristoyl-CoA  (peroxisome)
   Genes: FAA2 [Q6CVJ4_KLULA]

10. acyl-CoA oxidase (tetradecanoyl-CoA) (No1) (r_0125No1)
   myristoyl-CoA [peroxisome] + oxygen [peroxisome] + 3.2337e-05 prot_Q6CKK7 [cytoplasm] -> hydrogen peroxide [peroxisome] + trans-tetradec-2-enoyl-CoA [peroxisome]
   Genes: POX1 [ACOX_KLULA]

11. acetyl-CoA C-acyltransferase (lauroyl-CoA) (r_0105), EC 2.3.1.16
   3-oxotetradecanoyl-CoA + CoA -> acetyl-CoA + lauroyl-CoA  (peroxisome)
   Genes: POT1 [Q6CKG4_KLULA]

12. fatty-acid--CoA ligase (dodecanoate) (reversible) (r_0400_REV), EC 6.2.1.3
   AMP + diphosphate + lauroyl-CoA -> ATP + CoA + laurate  (peroxisome)
   Genes: FAA2 [Q6CVJ4_KLULA]

13. fatty-acid--CoA ligase (dodecanoate) (r_0400), EC 6.2.1.3
   ATP + CoA + laurate -> AMP + diphosphate + lauroyl-CoA  (peroxisome)
   Genes: FAA2 [Q6CVJ4_KLULA]

14. acyl-CoA oxidase (dodecanoyl-CoA) (No1) (r_0121No1)
   lauroyl-CoA [peroxisome] + oxygen [peroxisome] + 3.2337e-05 prot_Q6CKK7 [cytoplasm] -> hydrogen peroxide [peroxisome] + trans-dodec-2-enoyl-CoA [peroxisome]
   Genes: POX1 [ACOX_KLULA]

15. acetyl-CoA C-acyltransferase (octanoyl-CoA) (r_0106), EC 2.3.1.16
   3-oxodecanoyl-CoA + CoA -> acetyl-CoA + octanoyl-CoA  (peroxisome)
   Genes: POT1 [Q6CKG4_KLULA]

16. fatty-acid--CoA ligase (octanoate) (reversible) (r_0410_REV), EC 6.2.1.3
   AMP + diphosphate + octanoyl-CoA -> ATP + CoA + octanoate  (peroxisome)
   Genes: FAA2 [Q6CVJ4_KLULA]

17. fatty-acid--CoA ligase (octanoate) (r_0410), EC 6.2.1.3
   ATP + CoA + octanoate -> AMP + diphosphate + octanoyl-CoA  (peroxisome)
   Genes: FAA2 [Q6CVJ4_KLULA]

18. acyl-CoA oxidase (octanoyl-CoA) (No1) (r_2238No1)
   octanoyl-CoA [peroxisome] + oxygen [peroxisome] + 8.0051e-05 prot_Q6CKK7 [cytoplasm] -> hydrogen peroxide [peroxisome] + trans-oct-2-enoyl-CoA [peroxisome]
   Genes: POX1 [ACOX_KLULA]

19. acetyl-CoA C-acyltransferase (decanoyl-CoA) (r_0107), EC 2.3.1.16
   3-oxolauroyl-CoA + CoA -> acetyl-CoA + decanoyl-CoA  (peroxisome)
   Genes: POT1 [Q6CKG4_KLULA]

20. fatty-acid--CoA ligase (decanoate) (reversible) (r_0399_REV), EC 6.2.1.3
   AMP + decanoyl-CoA + diphosphate -> ATP + CoA + decanoate  (peroxisome)
   Genes: FAA2 [Q6CVJ4_KLULA]

21. fatty-acid--CoA ligase (decanoate) (r_0399), EC 6.2.1.3
   ATP + CoA + decanoate -> AMP + decanoyl-CoA + diphosphate  (peroxisome)
   Genes: FAA2 [Q6CVJ4_KLULA]

22. acyl-CoA oxidase (decanoyl-CoA) (No1) (r_0120No1)
   decanoyl-CoA [peroxisome] + oxygen [peroxisome] + 0.00018155 prot_Q6CKK7 [cytoplasm] -> hydrogen peroxide [peroxisome] + trans-dec-2-enoyl-CoA [peroxisome]
   Genes: POX1 [ACOX_KLULA]

23. acetyl-CoA C-acyltransferase (acetyl-CoA) (r_2283), EC 2.3.1.16
   CoA + acetoacetyl-CoA -> 2 acetyl-CoA  (peroxisome)
   Genes: POT1 [Q6CKG4_KLULA]

24. acetyl-CoA C-acyltransferase (butanoyl-CoA) (r_2284), EC 2.3.1.16
   CoA + 3-oxohexanoyl-CoA -> acetyl-CoA + butanoyl-CoA  (peroxisome)
   Genes: POT1 [Q6CKG4_KLULA]

25. acyl-CoA oxidase (butanoyl-CoA) (No1) (r_2236No1)
   oxygen [peroxisome] + butanoyl-CoA [peroxisome] + 3.2337e-05 prot_Q6CKK7 [cytoplasm] -> hydrogen peroxide [peroxisome] + but-2-enoyl-CoA [peroxisome]
   Genes: POX1 [ACOX_KLULA]

26. acetyl-CoA C-acyltransferase (hexanoyl-CoA) (r_2285), EC 2.3.1.16
   CoA + 3-oxooctanoyl-CoA -> acetyl-CoA + hexanoyl-CoA  (peroxisome)
   Genes: POT1 [Q6CKG4_KLULA]

27. acyl-CoA oxidase (hexanoyl-CoA) (No1) (r_2237No1)
   oxygen [peroxisome] + hexanoyl-CoA [peroxisome] + 3.2337e-05 prot_Q6CKK7 [cytoplasm] -> hydrogen peroxide [peroxisome] + trans-hex-2-enoyl-CoA [peroxisome]
   Genes: POX1 [ACOX_KLULA]

28. acetyl-CoA C-acyltransferase (stearoyl-CoA) (r_2286), EC 2.3.1.16
   CoA + 3-oxoicosanoyl-CoA -> acetyl-CoA + stearoyl-CoA  (peroxisome)
   Genes: POT1 [Q6CKG4_KLULA]

29. fatty-acid--CoA ligase (octadecanoate), peroxisome (reversible) (r_2207_REV), EC 6.2.1.3
   AMP + diphosphate + stearoyl-CoA -> ATP + CoA + stearate  (peroxisome)
   Genes: FAA2 [Q6CVJ4_KLULA]

30. fatty-acid--CoA ligase (octadecanoate), peroxisome (r_2207), EC 6.2.1.3
   ATP + CoA + stearate -> AMP + diphosphate + stearoyl-CoA  (peroxisome)
   Genes: FAA2 [Q6CVJ4_KLULA]

31. acyl-CoA oxidase (octadecanoyl-CoA) (No1) (r_0124No1)
   oxygen [peroxisome] + stearoyl-CoA [peroxisome] + 3.2337e-05 prot_Q6CKK7 [cytoplasm] -> hydrogen peroxide [peroxisome] + trans-octadec-2-enoyl-CoA [peroxisome]
   Genes: POX1 [ACOX_KLULA]

32. acetyl-CoA C-acyltransferase (icosanoyl-CoA) (r_2287), EC 2.3.1.16
   CoA + 3-oxodocosanoyl-CoA -> acetyl-CoA + icosanoyl-CoA  (peroxisome)
   Genes: POT1 [Q6CKG4_KLULA]

33. acyl-CoA oxidase (icosanoyl-CoA) (No1) (r_2239No1)
   oxygen [peroxisome] + icosanoyl-CoA [peroxisome] + 3.2337e-05 prot_Q6CKK7 [cytoplasm] -> hydrogen peroxide [peroxisome] + trans-icos-2-enoyl-CoA [peroxisome]
   Genes: POX1 [ACOX_KLULA]

34. acetyl-CoA C-acyltransferase (docosanoyl-CoA) (r_2288), EC 2.3.1.16
   CoA + 3-oxotetracosanoyl-CoA -> acetyl-CoA + docosanoyl-CoA  (peroxisome)
   Genes: POT1 [Q6CKG4_KLULA]

35. acyl-CoA oxidase (docosanoyl-CoA) (No1) (r_2240No1)
   oxygen [peroxisome] + docosanoyl-CoA [peroxisome] + 3.2337e-05 prot_Q6CKK7 [cytoplasm] -> hydrogen peroxide [peroxisome] + trans-docos-2-enoyl-CoA [peroxisome]
   Genes: POX1 [ACOX_KLULA]

36. acetyl-CoA C-acyltransferase (cis-tetradec-7-enoyl-CoA) (r_2289), EC 2.3.1.16
   CoA + 3-oxo-cis-hexadec-9-enoyl-CoA -> acetyl-CoA + cis-tetradec-7-enoyl-CoA  (peroxisome)
   Genes: POT1 [Q6CKG4_KLULA]

37. acyl-CoA oxidase (cis-tetradec-7-enoyl-CoA) (No1) (r_2243No1)
   oxygen [peroxisome] + cis-tetradec-7-enoyl-CoA [peroxisome] + 3.2337e-05 prot_Q6CKK7 [cytoplasm] -> hydrogen peroxide [peroxisome] + trans-2,cis-7-tetradecadienoyl-CoA [peroxisome]
   Genes: POX1 [ACOX_KLULA]

38. acetyl-CoA C-acyltransferase (cis-dodec-5-enoyl-CoA) (r_2290), EC 2.3.1.16
   CoA + 3-oxo-cis-tetradec-7-enoyl-CoA -> acetyl-CoA + cis-dodec-5-enoyl-CoA  (peroxisome)
   Genes: POT1 [Q6CKG4_KLULA]

39. acyl-CoA oxidase (cis-dodec-5-enoyl-CoA) (No1) (r_2244No1)
   oxygen [peroxisome] + cis-dodec-5-enoyl-CoA [peroxisome] + 3.2337e-05 prot_Q6CKK7 [cytoplasm] -> hydrogen peroxide [peroxisome] + trans-2,cis-5-dodecadienoyl-CoA [peroxisome]
   Genes: POX1 [ACOX_KLULA]

40. acetyl-CoA C-acyltransferase (cis-dec-3-enoyl-CoA) (r_2291), EC 2.3.1.16
   CoA + 3-oxo-cis-dodec-5-enoyl-CoA -> acetyl-CoA + cis-dec-3-enoyl-CoA  (peroxisome)
   Genes: POT1 [Q6CKG4_KLULA]

41. acetyl-CoA C-acyltransferase (cis-hexadec-7-enoyl-CoA) (r_2292), EC 2.3.1.16
   CoA + 3-oxo-cis-octadec-9-enoyl-CoA -> acetyl-CoA + cis-hexadec-7-enoyl-CoA  (peroxisome)
   Genes: POT1 [Q6CKG4_KLULA]

42. acyl-CoA oxidase (cis-hexadec-7-enoyl-CoA) (No1) (r_2246No1)
   oxygen [peroxisome] + cis-hexadec-7-enoyl-CoA [peroxisome] + 3.2337e-05 prot_Q6CKK7 [cytoplasm] -> hydrogen peroxide [peroxisome] + trans-2,cis-7-hexadecadienoyl-CoA [peroxisome]
   Genes: POX1 [ACOX_KLULA]

43. acetyl-CoA C-acyltransferase (cis-tetradec-5-enoyl-CoA) (r_2293), EC 2.3.1.16
   CoA + 3-oxo-cis-hexadec-7-enoyl-CoA -> acetyl-CoA + cis-tetradec-5-enoyl-CoA  (peroxisome)
   Genes: POT1 [Q6CKG4_KLULA]

44. acyl-CoA oxidase (cis-tetradec-5-enoyl-CoA) (No1) (r_2247No1)
   oxygen [peroxisome] + cis-tetradec-5-enoyl-CoA [peroxisome] + 3.2337e-05 prot_Q6CKK7 [cytoplasm] -> hydrogen peroxide [peroxisome] + trans-2,cis-5-tetradecadienoyl-CoA [peroxisome]
   Genes: POX1 [ACOX_KLULA]

45. acetyl-CoA C-acyltransferase (cis-dodec-3-enoyl-CoA) (r_2294), EC 2.3.1.16
   CoA + 3-oxo-cis-tetradec-5-enoyl-CoA -> acetyl-CoA + cis-dodec-3-enoyl-CoA  (peroxisome)
   Genes: POT1 [Q6CKG4_KLULA]

46. acyl-CoA oxidase (hexacosanoyl-CoA) (No1) (r_0122No1)
   hexacosanoyl-CoA [peroxisome] + oxygen [peroxisome] + 3.2337e-05 prot_Q6CKK7 [cytoplasm] -> hydrogen peroxide [peroxisome] + trans-hexacos-2-enoyl-CoA [peroxisome]
   Genes: POX1 [ACOX_KLULA]

47. enoyl-ACP reductase (butanoyl-ACP) (No1) (r_2151No1)
   H+ [mitochondrion] + NADPH [mitochondrion] + trans-but-2-enoyl-ACP [mitochondrion] + 0.0064599 prot_Q6CIR6 [cytoplasm] -> NADP(+) [mitochondrion] + butanoyl-ACP [mitochondrion]
   Genes: ETR1 [ETR1_KLULA]

48. B-ketoacyl-ACP synthase (3-oxo-hexanoyl-ACP) (r_2143), EC 2.3.1.41
   carboxyacetyl-ACP + H+ + butanoyl-ACP -> CO2 + ACP1 + 3-oxo-hexanoyl-ACP  (mitochondrion)
   Genes: CEM1 [Q6CU23_KLULA] and ACP1 [Q6CS95_KLULA]

49. malonyl-CoA-ACP transacylase (r_0721), EC 2.3.1.39
   malonyl-CoA + ACP1 -> carboxyacetyl-ACP + CoA  (mitochondrion)
   Genes: ACP1 [Q6CS95_KLULA] and MCT1 [Q6CRR4_KLULA]

50. B-ketoacyl-ACP synthase (acetoacetyl-ACP) (r_2142), EC 2.3.1.41
   acetyl-ACP + carboxyacetyl-ACP + H+ -> CO2 + ACP1 + acetoacetyl-ACP  (mitochondrion)
   Genes: CEM1 [Q6CU23_KLULA] and ACP1 [Q6CS95_KLULA]

51. 3-oxoacyl-ACP reductase (3-hydroxybutanoyl-ACP) (r_2145), EC 1.1.1.100
   H+ + NADPH + acetoacetyl-ACP -> NADP(+) + 3-hydroxybutanoyl-ACP  (mitochondrion)
   Genes: OAR1 [Q6CTH4_KLULA]

52. B-ketoacyl-ACP synthase (3-oxo-octanoyl-ACP) (r_2144), EC 2.3.1.41
   carboxyacetyl-ACP + H+ + hexanoyl-ACP -> CO2 + ACP1 + 3-oxo-octanoyl-ACP  (mitochondrion)
   Genes: CEM1 [Q6CU23_KLULA] and ACP1 [Q6CS95_KLULA]

53. 3-oxoacyl-ACP reductase (3-hydroxyoctanoyl-ACP) (r_2147), EC 1.1.1.100
   H+ + NADPH + 3-oxo-octanoyl-ACP -> NADP(+) + 3-hydroxyoctanoyl-ACP  (mitochondrion)
   Genes: OAR1 [Q6CTH4_KLULA]

54. malonyl-CoA-ACP transacylase (reversible) (r_0721_REV), EC 2.3.1.39
   carboxyacetyl-ACP + CoA -> malonyl-CoA + ACP1  (mitochondrion)
   Genes: ACP1 [Q6CS95_KLULA] and MCT1 [Q6CRR4_KLULA]

55. 3-oxoacyl-ACP reductase (3-hydroxyhexanoyl-ACP) (r_2146), EC 1.1.1.100
   H+ + NADPH + 3-oxo-hexanoyl-ACP -> NADP(+) + 3-hydroxyhexanoyl-ACP  (mitochondrion)
   Genes: OAR1 [Q6CTH4_KLULA]

56. enoyl-ACP reductase (hexanoyl-ACP) (No1) (r_2152No1)
   H+ [mitochondrion] + NADPH [mitochondrion] + trans-hex-2-enoyl-ACP [mitochondrion] + 0.0064599 prot_Q6CIR6 [cytoplasm] -> NADP(+) [mitochondrion] + hexanoyl-ACP [mitochondrion]
   Genes: ETR1 [ETR1_KLULA]

57. enoyl-ACP reductase (octanoyl-ACP) (No1) (r_2153No1)
   H+ [mitochondrion] + NADPH [mitochondrion] + trans-oct-2-enoyl-ACP [mitochondrion] + 0.0064599 prot_Q6CIR6 [cytoplasm] -> NADP(+) [mitochondrion] + octanoyl-ACP [mitochondrion]
   Genes: ETR1 [ETR1_KLULA]

58. acetyl-CoA C-acetyltransferase (r_0103), EC 2.3.1.9
   2 acetyl-CoA -> acetoacetyl-CoA + CoA  (cytoplasm)
   Genes: ERG10 [Q6CR40_KLULA]

59. acetyl-CoA C-acetyltransferase (reversible) (r_0103_REV), EC 2.3.1.9
   acetoacetyl-CoA + CoA -> 2 acetyl-CoA  (cytoplasm)
   Genes: ERG10 [Q6CR40_KLULA]

60. acetyl-CoA carboxylase, reaction (r_0109), EC 6.3.4.14
   acetyl-CoA + ATP + bicarbonate -> ADP + H+ + malonyl-CoA + phosphate  (cytoplasm)
   Genes: BPL1 [Q6CL80_KLULA] and ACC1 [Q6CL34_KLULA]

61. fatty-acyl-CoA synthase (n-C16:0CoA) (No1) (r_2140No1)
   acetyl-CoA + 21 H+ + 7 malonyl-CoA + 14 NADPH + 2.3148e-06 prot_Q6CT25 + 2.3148e-06 prot_Q6CWN6 -> 7 CO2 + 7 CoA + 7 H2O + 14 NADP(+) + palmitoyl-CoA  (cytoplasm)
   Genes: FAS1 [Q6CWN6_KLULA] and FAS2 [Q6CT25_KLULA]

62. fatty-acyl-CoA synthase (n-C18:0CoA) (No1) (r_2141No1)
   acetyl-CoA + 24 H+ + 8 malonyl-CoA + 16 NADPH + 2.3148e-06 prot_Q6CT25 + 2.3148e-06 prot_Q6CWN6 -> 8 CO2 + 8 CoA + 8 H2O + 16 NADP(+) + stearoyl-CoA  (cytoplasm)
   Genes: FAS1 [Q6CWN6_KLULA] and FAS2 [Q6CT25_KLULA]

63. acetyl-CoA C-acetyltransferase (r_0104), EC 2.3.1.9
   2 acetyl-CoA -> acetoacetyl-CoA + CoA  (mitochondrion)
   Genes: ERG10 [Q6CR40_KLULA]

64. acetyl-CoA C-acetyltransferase (reversible) (r_0104_REV), EC 2.3.1.9
   acetoacetyl-CoA + CoA -> 2 acetyl-CoA  (mitochondrion)
   Genes: ERG10 [Q6CR40_KLULA]

65. acetyl-Coa carboxylase (r_0108), EC 6.3.4.14, 6.4.1.2
   acetyl-CoA + ATP + bicarbonate -> ADP + H+ + malonyl-CoA + phosphate  (mitochondrion)
   Genes: HFA1 [YMR207C]

66. trans-2-enoyl-CoA reductase (n-C14:0CoA) (r_2175), EC 1.3.1.93
   H+ + NADPH + trans-tetradec-2-enoyl-CoA -> myristoyl-CoA + NADP(+)  (endoplasmic reticulum membrane)
   Genes: TSC13 [Q6CUJ7_KLULA]

67. fatty-acid--CoA ligase (tetradecanoate), ER membrane (reversible) (r_2195_REV), EC 6.2.1.3
   myristoyl-CoA + AMP + diphosphate -> CoA + ATP + myristate  (endoplasmic reticulum membrane)
   Genes: FAA4 [YMR246W] or FAA1 [Q6CVD2_KLULA]

68. fatty-acid--CoA ligase (tetradecanoate), ER membrane (r_2195), EC 6.2.1.3
   CoA + ATP + myristate -> myristoyl-CoA + AMP + diphosphate  (endoplasmic reticulum membrane)
   Genes: FAA4 [YMR246W] or FAA1 [Q6CVD2_KLULA]

69. trans-2-enoyl-CoA reductase (n-C16:0CoA) (r_2176), EC 1.3.1.93
   H+ + NADPH + trans-hexadec-2-enoyl-CoA -> palmitoyl-CoA + NADP(+)  (endoplasmic reticulum membrane)
   Genes: TSC13 [Q6CUJ7_KLULA]

70. fatty-acid--CoA ligase (hexadecanoate), ER membrane (reversible) (r_2196_REV), EC 6.2.1.3
   palmitoyl-CoA + AMP + diphosphate -> CoA + ATP + palmitate  (endoplasmic reticulum membrane)
   Genes: FAA4 [YMR246W] or FAA1 [Q6CVD2_KLULA]

71. fatty-acid--CoA ligase (hexadecanoate), ER membrane (r_2196), EC 6.2.1.3
   CoA + ATP + palmitate -> palmitoyl-CoA + AMP + diphosphate  (endoplasmic reticulum membrane)
   Genes: FAA4 [YMR246W] or FAA1 [Q6CVD2_KLULA]

72. elongase II (3-oxooctadecanoyl-CoA) (No1) (r_2156No1)
   malonyl-CoA [endoplasmic reticulum membrane] + H+ [endoplasmic reticulum membrane] + palmitoyl-CoA [endoplasmic reticulum membrane] + 0.00010288 prot_Q6CUN5 [cytoplasm] -> CO2 [endoplasmic reticulum membrane] + CoA [endoplasmic reticulum membrane] + 3-oxooctadecanoyl-CoA [endoplasmic reticulum membrane]
   Genes: KLLA0_C03542g [Q6CUN5_KLULA]

73. palmitoyl-CoA desaturase (n-C16:0CoA -> n-C16:1CoA), ER membrane (No1) (r_2182No1)
   H+ [endoplasmic reticulum membrane] + palmitoyl-CoA [endoplasmic reticulum membrane] + oxygen [endoplasmic reticulum membrane] + NADH [endoplasmic reticulum membrane] + 0.00055556 prot_Q6CUE2 [cytoplasm] -> 2 H2O [endoplasmic reticulum membrane] + palmitoleoyl-CoA(4-) [endoplasmic reticulum membrane] + NAD [endoplasmic reticulum membrane]
   Genes: OLE1 [Q6CUE2_KLULA]

74. fatty-acid--CoA ligase (hexadecenoate), ER membrane (reversible) (r_2197_REV), EC 6.2.1.3
   palmitoleoyl-CoA(4-) + AMP + diphosphate -> CoA + ATP + palmitoleate  (endoplasmic reticulum membrane)
   Genes: FAA4 [YMR246W] or FAA1 [Q6CVD2_KLULA]

75. fatty-acid--CoA ligase (hexadecenoate), ER membrane (r_2197), EC 6.2.1.3
   CoA + ATP + palmitoleate -> palmitoleoyl-CoA(4-) + AMP + diphosphate  (endoplasmic reticulum membrane)
   Genes: FAA4 [YMR246W] or FAA1 [Q6CVD2_KLULA]

76. trans-2-enoyl-CoA reductase (n-C18:0CoA) (r_2177), EC 1.3.1.93
   H+ + NADPH + trans-octadec-2-enoyl-CoA -> stearoyl-CoA + NADP(+)  (endoplasmic reticulum membrane)
   Genes: TSC13 [Q6CUJ7_KLULA]

77. fatty-acid--CoA ligase (octadecanoate), ER membrane (reversible) (r_2198_REV), EC 6.2.1.3
   stearoyl-CoA + AMP + diphosphate -> CoA + ATP + stearate  (endoplasmic reticulum membrane)
   Genes: FAA4 [YMR246W] or FAA1 [Q6CVD2_KLULA]

78. fatty-acid--CoA ligase (octadecanoate), ER membrane (r_2198), EC 6.2.1.3
   CoA + ATP + stearate -> stearoyl-CoA + AMP + diphosphate  (endoplasmic reticulum membrane)
   Genes: FAA4 [YMR246W] or FAA1 [Q6CVD2_KLULA]

79. elongase II or III (3-oxoicosanoyl-CoA) (arm) (arm_r_2157)
   malonyl-CoA + H+ + stearoyl-CoA -> pmet_r_2157  (endoplasmic reticulum membrane)
   Genes: KLLA0_C03542g [Q6CUN5_KLULA] or ELO3 [Q6CW13_KLULA]

80. elongase II or III (3-oxoicosanoyl-CoA) (No1) (r_2157No1)
   0.00010288 prot_Q6CUN5 [cytoplasm] + pmet_r_2157 [endoplasmic reticulum membrane] -> CO2 [endoplasmic reticulum membrane] + CoA [endoplasmic reticulum membrane] + 3-oxoicosanoyl-CoA [endoplasmic reticulum membrane]
   Genes: KLLA0_C03542g [Q6CUN5_KLULA]

81. elongase II or III (3-oxoicosanoyl-CoA) (No2) (r_2157No2)
   pmet_r_2157 [endoplasmic reticulum membrane] + 0.00010288 prot_Q6CW13 [cytoplasm] -> CO2 [endoplasmic reticulum membrane] + CoA [endoplasmic reticulum membrane] + 3-oxoicosanoyl-CoA [endoplasmic reticulum membrane]
   Genes: ELO3 [Q6CW13_KLULA]

82. stearoyl-CoA desaturase (n-C18:0CoA -> n-C18:1CoA), ER membrane (No1) (r_2183No1)
   H+ [endoplasmic reticulum membrane] + stearoyl-CoA [endoplasmic reticulum membrane] + oxygen [endoplasmic reticulum membrane] + NADH [endoplasmic reticulum membrane] + 0.00079365 prot_Q6CUE2 [cytoplasm] -> 2 H2O [endoplasmic reticulum membrane] + NAD [endoplasmic reticulum membrane] + oleoyl-CoA [endoplasmic reticulum membrane]
   Genes: OLE1 [Q6CUE2_KLULA]

83. fatty-acid--CoA ligase (octadecenoate), ER membrane (reversible) (r_2199_REV), EC 6.2.1.3
   oleoyl-CoA + AMP + diphosphate -> CoA + ATP + oleate  (endoplasmic reticulum membrane)
   Genes: FAA4 [YMR246W] or FAA1 [Q6CVD2_KLULA]

84. fatty-acid--CoA ligase (octadecenoate), ER membrane (r_2199), EC 6.2.1.3
   CoA + ATP + oleate -> oleoyl-CoA + AMP + diphosphate  (endoplasmic reticulum membrane)
   Genes: FAA4 [YMR246W] or FAA1 [Q6CVD2_KLULA]

85. trans-2-enoyl-CoA reductase (n-C20:0CoA) (r_2178), EC 1.3.1.93
   H+ + NADPH + trans-icos-2-enoyl-CoA -> icosanoyl-CoA + NADP(+)  (endoplasmic reticulum membrane)
   Genes: TSC13 [Q6CUJ7_KLULA]

86. elongase II or III (3-oxodocosanoyl-CoA) (arm) (arm_r_2158)
   malonyl-CoA + H+ + icosanoyl-CoA -> pmet_r_2158  (endoplasmic reticulum membrane)
   Genes: KLLA0_C03542g [Q6CUN5_KLULA] or ELO3 [Q6CW13_KLULA]

87. elongase II or III (3-oxodocosanoyl-CoA) (No1) (r_2158No1)
   0.00010288 prot_Q6CUN5 [cytoplasm] + pmet_r_2158 [endoplasmic reticulum membrane] -> CO2 [endoplasmic reticulum membrane] + CoA [endoplasmic reticulum membrane] + 3-oxodocosanoyl-CoA [endoplasmic reticulum membrane]
   Genes: KLLA0_C03542g [Q6CUN5_KLULA]

88. elongase II or III (3-oxodocosanoyl-CoA) (No2) (r_2158No2)
   0.00010288 prot_Q6CW13 [cytoplasm] + pmet_r_2158 [endoplasmic reticulum membrane] -> CO2 [endoplasmic reticulum membrane] + CoA [endoplasmic reticulum membrane] + 3-oxodocosanoyl-CoA [endoplasmic reticulum membrane]
   Genes: ELO3 [Q6CW13_KLULA]

89. trans-2-enoyl-CoA reductase (n-C22:0CoA) (r_2179), EC 1.3.1.93
   H+ + NADPH + trans-docos-2-enoyl-CoA -> docosanoyl-CoA + NADP(+)  (endoplasmic reticulum membrane)
   Genes: TSC13 [Q6CUJ7_KLULA]

90. elongase II or III (3-oxotetracosanoyl-CoA) (arm) (arm_r_2159)
   malonyl-CoA + H+ + docosanoyl-CoA -> pmet_r_2159  (endoplasmic reticulum membrane)
   Genes: KLLA0_C03542g [Q6CUN5_KLULA] or ELO3 [Q6CW13_KLULA]

91. elongase II or III (3-oxotetracosanoyl-CoA) (No1) (r_2159No1)
   0.00010288 prot_Q6CUN5 [cytoplasm] + pmet_r_2159 [endoplasmic reticulum membrane] -> CO2 [endoplasmic reticulum membrane] + CoA [endoplasmic reticulum membrane] + 3-oxotetracosanoyl-CoA [endoplasmic reticulum membrane]
   Genes: KLLA0_C03542g [Q6CUN5_KLULA]

92. elongase II or III (3-oxotetracosanoyl-CoA) (No2) (r_2159No2)
   0.00010288 prot_Q6CW13 [cytoplasm] + pmet_r_2159 [endoplasmic reticulum membrane] -> CO2 [endoplasmic reticulum membrane] + CoA [endoplasmic reticulum membrane] + 3-oxotetracosanoyl-CoA [endoplasmic reticulum membrane]
   Genes: ELO3 [Q6CW13_KLULA]

93. trans-2-enoyl-CoA reductase (n-C24:0CoA) (r_2180), EC 1.3.1.93
   H+ + NADPH + trans-tetracos-2-enoyl-CoA -> tetracosanoyl-CoA + NADP(+)  (endoplasmic reticulum membrane)
   Genes: TSC13 [Q6CUJ7_KLULA]

94. elongase III (3-oxohexacosanoyl-CoA) (No1) (r_2160No1)
   malonyl-CoA [endoplasmic reticulum membrane] + H+ [endoplasmic reticulum membrane] + tetracosanoyl-CoA [endoplasmic reticulum membrane] + 0.00010288 prot_Q6CW13 [cytoplasm] -> CO2 [endoplasmic reticulum membrane] + CoA [endoplasmic reticulum membrane] + 3-oxohexacosanoyl-CoA [endoplasmic reticulum membrane]
   Genes: ELO3 [Q6CW13_KLULA]

95. trans-2-enoyl-CoA reductase (n-C26:0CoA) (r_2181), EC 1.3.1.93
   H+ + NADPH + trans-hexacos-2-enoyl-CoA -> NADP(+) + hexacosanoyl-CoA  (endoplasmic reticulum membrane)
   Genes: TSC13 [Q6CUJ7_KLULA]

96. fatty-acid--CoA ligase (dodecanoate), ER membrane (r_2194), EC 6.2.1.3
   CoA + ATP + laurate -> lauroyl-CoA + AMP + diphosphate  (endoplasmic reticulum membrane)
   Genes: FAA1 [Q6CVD2_KLULA]

97. fatty-acid--CoA ligase (dodecanoate), ER membrane (reversible) (r_2194_REV), EC 6.2.1.3
   lauroyl-CoA + AMP + diphosphate -> CoA + ATP + laurate  (endoplasmic reticulum membrane)
   Genes: FAA1 [Q6CVD2_KLULA]

98. fatty-acid--CoA ligase (dodecanoate), lipid particle (r_2200), EC 6.2.1.3
   CoA + ATP + laurate -> diphosphate + AMP + lauroyl-CoA  (lipid particle)
   Genes: FAA1 [Q6CVD2_KLULA]

99. fatty-acid--CoA ligase (dodecanoate), lipid particle (reversible) (r_2200_REV), EC 6.2.1.3
   diphosphate + AMP + lauroyl-CoA -> CoA + ATP + laurate  (lipid particle)
   Genes: FAA1 [Q6CVD2_KLULA]

100. fatty-acid--CoA ligase (tetradecanoate), lipid particle (r_2201), EC 6.2.1.3
   CoA + ATP + myristate -> diphosphate + AMP + myristoyl-CoA  (lipid particle)
   Genes: FAA4 [YMR246W] or FAA1 [Q6CVD2_KLULA]

101. fatty-acid--CoA ligase (tetradecanoate), lipid particle (reversible) (r_2201_REV), EC 6.2.1.3
   diphosphate + AMP + myristoyl-CoA -> CoA + ATP + myristate  (lipid particle)
   Genes: FAA4 [YMR246W] or FAA1 [Q6CVD2_KLULA]

102. fatty-acid--CoA ligase (hexadecanoate), lipid particle (r_2202), EC 6.2.1.3
   CoA + ATP + palmitate -> diphosphate + AMP + palmitoyl-CoA  (lipid particle)
   Genes: FAA4 [YMR246W] or FAA1 [Q6CVD2_KLULA]

103. fatty-acid--CoA ligase (hexadecanoate), lipid particle (reversible) (r_2202_REV), EC 6.2.1.3
   diphosphate + AMP + palmitoyl-CoA -> CoA + ATP + palmitate  (lipid particle)
   Genes: FAA4 [YMR246W] or FAA1 [Q6CVD2_KLULA]

104. fatty-acid--CoA ligase (hexadecenoate), lipid particle (r_2203), EC 6.2.1.3
   CoA + ATP + palmitoleate -> diphosphate + AMP + palmitoleoyl-CoA(4-)  (lipid particle)
   Genes: FAA4 [YMR246W] or FAA1 [Q6CVD2_KLULA]

105. fatty-acid--CoA ligase (hexadecenoate), lipid particle (reversible) (r_2203_REV), EC 6.2.1.3
   diphosphate + AMP + palmitoleoyl-CoA(4-) -> CoA + ATP + palmitoleate  (lipid particle)
   Genes: FAA4 [YMR246W] or FAA1 [Q6CVD2_KLULA]

106. fatty-acid--CoA ligase (octadecanoate), lipid particle (r_2204), EC 6.2.1.3
   CoA + ATP + stearate -> diphosphate + AMP + stearoyl-CoA  (lipid particle)
   Genes: FAA4 [YMR246W] or FAA1 [Q6CVD2_KLULA]

107. fatty-acid--CoA ligase (octadecanoate), lipid particle (reversible) (r_2204_REV), EC 6.2.1.3
   diphosphate + AMP + stearoyl-CoA -> CoA + ATP + stearate  (lipid particle)
   Genes: FAA4 [YMR246W] or FAA1 [Q6CVD2_KLULA]

108. fatty-acid--CoA ligase (octadecenoate), lipid particle (r_2205), EC 6.2.1.3
   CoA + ATP + oleate -> diphosphate + AMP + oleoyl-CoA  (lipid particle)
   Genes: FAA4 [YMR246W] or FAA1 [Q6CVD2_KLULA]

109. fatty-acid--CoA ligase (octadecenoate), lipid particle (reversible) (r_2205_REV), EC 6.2.1.3
   diphosphate + AMP + oleoyl-CoA -> CoA + ATP + oleate  (lipid particle)
   Genes: FAA4 [YMR246W] or FAA1 [Q6CVD2_KLULA]

110. fatty-acid--CoA ligase (hexadecenoate), peroxisome (r_2206), EC 6.2.1.3
   ATP + CoA + palmitoleate -> AMP + diphosphate + palmitoleoyl-CoA(4-)  (peroxisome)
   Genes: FAA2 [Q6CVJ4_KLULA]

111. fatty-acid--CoA ligase (hexadecenoate), peroxisome (reversible) (r_2206_REV), EC 6.2.1.3
   AMP + diphosphate + palmitoleoyl-CoA(4-) -> ATP + CoA + palmitoleate  (peroxisome)
   Genes: FAA2 [Q6CVJ4_KLULA]

112. acyl-CoA oxidase (palmitoleoyl-CoA) (No1) (r_2242No1)
   oxygen [peroxisome] + palmitoleoyl-CoA(4-) [peroxisome] + 3.2337e-05 prot_Q6CKK7 [cytoplasm] -> hydrogen peroxide [peroxisome] + trans-2,cis-9-hexadecadienoyl-CoA [peroxisome]
   Genes: POX1 [ACOX_KLULA]

113. fatty-acid--CoA ligase (octadecenoate), peroxisome (r_2208), EC 6.2.1.3
   ATP + CoA + oleate -> AMP + diphosphate + oleoyl-CoA  (peroxisome)
   Genes: FAA2 [Q6CVJ4_KLULA]

114. fatty-acid--CoA ligase (octadecenoate), peroxisome (reversible) (r_2208_REV), EC 6.2.1.3
   AMP + diphosphate + oleoyl-CoA -> ATP + CoA + oleate  (peroxisome)
   Genes: FAA2 [Q6CVJ4_KLULA]

115. acyl-CoA oxidase (oleoyl-CoA) (No1) (r_2245No1)
   oleoyl-CoA [peroxisome] + oxygen [peroxisome] + 3.2337e-05 prot_Q6CKK7 [cytoplasm] -> hydrogen peroxide [peroxisome] + trans-2,cis-9-octadecadienoyl-CoA [peroxisome]
   Genes: POX1 [ACOX_KLULA]

116. fatty-acid--CoA ligase (arachidate), cell envelope (r_2209), EC 6.2.1.3
   ATP + CoA + arachidate -> AMP + diphosphate + icosanoyl-CoA  (cell envelope)
   Genes: FAA3 [YIL009W]

117. fatty-acid--CoA ligase (arachidate), cell envelope (reversible) (r_2209_REV), EC 6.2.1.3
   AMP + diphosphate + icosanoyl-CoA -> ATP + CoA + arachidate  (cell envelope)
   Genes: FAA3 [YIL009W]

118. fatty-acid--CoA ligase (behenate), cell envelope (r_2210), EC 6.2.1.3
   ATP + CoA + behenate -> AMP + diphosphate + docosanoyl-CoA  (cell envelope)
   Genes: FAA3 [YIL009W]

119. fatty-acid--CoA ligase (behenate), cell envelope (reversible) (r_2210_REV), EC 6.2.1.3
   AMP + diphosphate + docosanoyl-CoA -> ATP + CoA + behenate  (cell envelope)
   Genes: FAA3 [YIL009W]

120. fatty-acid--CoA ligase (lignoceric acid), cell envelope (r_2211), EC 6.2.1.3
   ATP + CoA + lignoceric acid -> AMP + diphosphate + tetracosanoyl-CoA  (cell envelope)
   Genes: FAA3 [YIL009W]

121. fatty-acid--CoA ligase (lignoceric acid), cell envelope (reversible) (r_2211_REV), EC 6.2.1.3
   AMP + diphosphate + tetracosanoyl-CoA -> ATP + CoA + lignoceric acid  (cell envelope)
   Genes: FAA3 [YIL009W]

122. fatty-acid--CoA ligase (cerotic acid), cell envelope (r_2212), EC 6.2.1.3
   ATP + CoA + cerotic acid -> AMP + diphosphate + hexacosanoyl-CoA  (cell envelope)
   Genes: FAA3 [YIL009W]

123. fatty-acid--CoA ligase (cerotic acid), cell envelope (reversible) (r_2212_REV), EC 6.2.1.3
   AMP + diphosphate + hexacosanoyl-CoA -> ATP + CoA + cerotic acid  (cell envelope)
   Genes: FAA3 [YIL009W]

124. B-hydroxyacyl-CoA dehydratase (trans-tetradec-2-enoyl-CoA) (No1) (r_2168No1)
   (S)-3-hydroxytetradecanoyl-CoA [endoplasmic reticulum membrane] + 1.382e-10 prot_Q6CK24 [cytoplasm] -> H2O [endoplasmic reticulum membrane] + trans-tetradec-2-enoyl-CoA [endoplasmic reticulum membrane]
   Genes: PHS1 [Q6CK24_KLULA]

125. B-hydroxyacyl-CoA dehydratase (trans-tetradec-2-enoyl-CoA) (reversible) (No1) (r_2168_REVNo1)
   H2O [endoplasmic reticulum membrane] + trans-tetradec-2-enoyl-CoA [endoplasmic reticulum membrane] + 1.382e-10 prot_Q6CK24 [cytoplasm] -> (S)-3-hydroxytetradecanoyl-CoA [endoplasmic reticulum membrane]
   Genes: PHS1 [Q6CK24_KLULA]

126. B-hydroxyacyl-CoA dehydratase (trans-hexadec-2-enoyl-CoA) (No1) (r_2169No1)
   (S)-3-hydroxypalmitoyl-CoA [endoplasmic reticulum membrane] + 1.382e-10 prot_Q6CK24 [cytoplasm] -> H2O [endoplasmic reticulum membrane] + trans-hexadec-2-enoyl-CoA [endoplasmic reticulum membrane]
   Genes: PHS1 [Q6CK24_KLULA]

127. B-hydroxyacyl-CoA dehydratase (trans-hexadec-2-enoyl-CoA) (reversible) (No1) (r_2169_REVNo1)
   H2O [endoplasmic reticulum membrane] + trans-hexadec-2-enoyl-CoA [endoplasmic reticulum membrane] + 1.382e-10 prot_Q6CK24 [cytoplasm] -> (S)-3-hydroxypalmitoyl-CoA [endoplasmic reticulum membrane]
   Genes: PHS1 [Q6CK24_KLULA]

128. B-hydroxyacyl-CoA dehydratase (trans-octadec-2-enoyl-CoA) (No1) (r_2170No1)
   3-hydroxyoctadecanoyl-CoA [endoplasmic reticulum membrane] + 1.382e-10 prot_Q6CK24 [cytoplasm] -> H2O [endoplasmic reticulum membrane] + trans-octadec-2-enoyl-CoA [endoplasmic reticulum membrane]
   Genes: PHS1 [Q6CK24_KLULA]

129. B-hydroxyacyl-CoA dehydratase (trans-octadec-2-enoyl-CoA) (reversible) (No1) (r_2170_REVNo1)
   H2O [endoplasmic reticulum membrane] + trans-octadec-2-enoyl-CoA [endoplasmic reticulum membrane] + 1.382e-10 prot_Q6CK24 [cytoplasm] -> 3-hydroxyoctadecanoyl-CoA [endoplasmic reticulum membrane]
   Genes: PHS1 [Q6CK24_KLULA]

130. B-hydroxyacyl-CoA dehydratase (trans-icos-2-enoyl-CoA) (No1) (r_2171No1)
   3-hydroxyicosanoyl-CoA [endoplasmic reticulum membrane] + 1.382e-10 prot_Q6CK24 [cytoplasm] -> H2O [endoplasmic reticulum membrane] + trans-icos-2-enoyl-CoA [endoplasmic reticulum membrane]
   Genes: PHS1 [Q6CK24_KLULA]

131. B-hydroxyacyl-CoA dehydratase (trans-icos-2-enoyl-CoA) (reversible) (No1) (r_2171_REVNo1)
   H2O [endoplasmic reticulum membrane] + trans-icos-2-enoyl-CoA [endoplasmic reticulum membrane] + 1.382e-10 prot_Q6CK24 [cytoplasm] -> 3-hydroxyicosanoyl-CoA [endoplasmic reticulum membrane]
   Genes: PHS1 [Q6CK24_KLULA]

132. B-hydroxyacyl-CoA dehydratase (trans-docos-2-enoyl-CoA) (No1) (r_2172No1)
   3-hydroxydocosanoyl-CoA [endoplasmic reticulum membrane] + 1.382e-10 prot_Q6CK24 [cytoplasm] -> H2O [endoplasmic reticulum membrane] + trans-docos-2-enoyl-CoA [endoplasmic reticulum membrane]
   Genes: PHS1 [Q6CK24_KLULA]

133. B-hydroxyacyl-CoA dehydratase (trans-docos-2-enoyl-CoA) (reversible) (No1) (r_2172_REVNo1)
   H2O [endoplasmic reticulum membrane] + trans-docos-2-enoyl-CoA [endoplasmic reticulum membrane] + 1.382e-10 prot_Q6CK24 [cytoplasm] -> 3-hydroxydocosanoyl-CoA [endoplasmic reticulum membrane]
   Genes: PHS1 [Q6CK24_KLULA]

134. B-hydroxyacyl-CoA dehydratase (trans-tetracos-2-enoyl-CoA) (No1) (r_2173No1)
   3-hydroxytetracosanoyl-CoA [endoplasmic reticulum membrane] + 1.382e-10 prot_Q6CK24 [cytoplasm] -> H2O [endoplasmic reticulum membrane] + trans-tetracos-2-enoyl-CoA [endoplasmic reticulum membrane]
   Genes: PHS1 [Q6CK24_KLULA]

135. B-hydroxyacyl-CoA dehydratase (trans-tetracos-2-enoyl-CoA) (reversible) (No1) (r_2173_REVNo1)
   H2O [endoplasmic reticulum membrane] + trans-tetracos-2-enoyl-CoA [endoplasmic reticulum membrane] + 1.382e-10 prot_Q6CK24 [cytoplasm] -> 3-hydroxytetracosanoyl-CoA [endoplasmic reticulum membrane]
   Genes: PHS1 [Q6CK24_KLULA]

136. B-hydroxyacyl-CoA dehydratase (trans-hexacos-2-enoyl-CoA) (No1) (r_2174No1)
   (S)-3-hydroxyhexacosanoyl-CoA [endoplasmic reticulum membrane] + 1.382e-10 prot_Q6CK24 [cytoplasm] -> H2O [endoplasmic reticulum membrane] + trans-hexacos-2-enoyl-CoA [endoplasmic reticulum membrane]
   Genes: PHS1 [Q6CK24_KLULA]

137. B-hydroxyacyl-CoA dehydratase (trans-hexacos-2-enoyl-CoA) (reversible) (No1) (r_2174_REVNo1)
   H2O [endoplasmic reticulum membrane] + trans-hexacos-2-enoyl-CoA [endoplasmic reticulum membrane] + 1.382e-10 prot_Q6CK24 [cytoplasm] -> (S)-3-hydroxyhexacosanoyl-CoA [endoplasmic reticulum membrane]
   Genes: PHS1 [Q6CK24_KLULA]